Transport, extracellular in Nocardiopsis potens DSM 45234
Subsystem of EMBL GEMs Nocardiopsis potens DSM 45234, a genome-scale metabolic model of Nocardiopsis potens DSM 45234. It holds 46 reactions and 37 genes.
The model file names no subsystems; reactions are grouped by the subsystem or pathway that their identifiers have in BiGG, VMH, KEGG or MetaCyc, so a group may be only a fragment of its pathway.

1. 4 aminobutyrate reversible transport in via proton symport (ABUTt2r)
   4-Aminobutanoate [extracellular space] + H+ [extracellular space] <-> 4-Aminobutanoate [cytosol] + H+ [cytosol]
   Genes: WP_017591766.1

2. Acetoacetate transport via proton symport (ACACt2)
   Acetoacetate [extracellular space] + H+ [extracellular space] <-> Acetoacetate [cytosol] + H+ [cytosol]
   Genes: WP_017594558.1

3. Acetaldehyde reversible transport (ACALDt)
   Acetaldehyde [extracellular space] <-> Acetaldehyde [cytosol]
   Genes: none (spontaneous)

4. 2 oxoglutarate reversible transport via symport (AKGt2r)
   2-Oxoglutarate [extracellular space] + H+ [extracellular space] <-> 2-Oxoglutarate [cytosol] + H+ [cytosol]
   Genes: WP_026120236.1

5. L alanine reversible transport via proton symport (ALAt2r)
   L-Alanine [extracellular space] + H+ [extracellular space] <-> L-Alanine [cytosol] + H+ [cytosol]
   Genes: WP_017592220.1 or WP_017593036.1 or WP_017595810.1 or WP_026120792.1

6. Alanine-Sodium symporter (ALAt4)
   L-Alanine [extracellular space] + Sodium [extracellular space] -> L-Alanine [cytosol] + Sodium [cytosol]
   Genes: WP_017592220.1

7. ARGtiDF (ARGt5r)
   L-Arginine [extracellular space] <-> L-Arginine [cytosol]
   Genes: WP_017592518.1

8. Aspartate transport via proton symport (2 H) (ASPt2_2)
   L-Aspartate [extracellular space] + 2 H+ [extracellular space] -> L-Aspartate [cytosol] + 2 H+ [cytosol]
   Genes: WP_017591016.1

9. Butyrate transport via proton symport, reversible (BUTt2r)
   Butyrate (n-C4:0) [extracellular space] + H+ [extracellular space] <-> Butyrate (n-C4:0) [cytosol] + H+ [cytosol]
   Genes: WP_017594558.1

10. Benzoate transport (diffusion) (BZt)
   Benzoate [extracellular space] <-> Benzoate [cytosol]
   Genes: none (spontaneous)

11. CO2 transporter via diffusion (CO2t)
   CO2 [extracellular space] <-> CO2 [cytosol]
   Genes: none (spontaneous)

12. Deoxycytidine transport in via proton symport (DCYTt2)
   Deoxycytidine [extracellular space] + H+ [extracellular space] -> Deoxycytidine [cytosol] + H+ [cytosol]
   Genes: WP_017595565.1

13. D lactate transport via proton symport (D_LACt2)
   H+ [extracellular space] + D-Lactate [extracellular space] <-> H+ [cytosol] + D-Lactate [cytosol]
   Genes: WP_017593566.1

14. Deoxyribose transport via ABC system (DRIBabc)
   ATP [cytosol] + H2O [cytosol] + Deoxyribose [extracellular space] -> ADP [cytosol] + H+ [cytosol] + Phosphate [cytosol] + Deoxyribose [cytosol]

15. Fumarate transport via proton symport (2 H) (FUMt2_2)
   Fumarate [extracellular space] + 2 H+ [extracellular space] -> Fumarate [cytosol] + 2 H+ [cytosol]
   Genes: WP_017591016.1

16. D-glucose transport in via proton symport (GLCt2)
   D-Glucose [extracellular space] + H+ [extracellular space] -> D-Glucose [cytosol] + H+ [cytosol]
   Genes: WP_017596148.1

17. Glyceraldehyde facilitated diffusion (GLYALDt)
   D-Glyceraldehyde [extracellular space] <-> D-Glyceraldehyde [cytosol]
   Genes: WP_026120111.1

18. Glycolate transport via proton symport, reversible (GLYCLTt2r)
   Glycolate [extracellular space] + H+ [extracellular space] <-> Glycolate [cytosol] + H+ [cytosol]
   Genes: WP_017593566.1

19. Glycerol transport via channel (GLYCt)
   Glycerol [cytosol] <-> Glycerol [extracellular space]
   Genes: WP_026120111.1

20. Glycine reversible transport via proton symport (GLYt2r)
   Glycine [extracellular space] + H+ [extracellular space] <-> Glycine [cytosol] + H+ [cytosol]
   Genes: WP_017592220.1

21. Guanine reversible transport via proton symport (GUAt2r)
   Guanine [extracellular space] + H+ [extracellular space] -> Guanine [cytosol] + H+ [cytosol]
   Genes: WP_017591820.1 or WP_017592030.1

22. H2O transport via diffusion (H2Ot)
   H2O [extracellular space] <-> H2O [cytosol]
   Genes: none (spontaneous)

23. H2St
   Hydrogen sulfide [extracellular space] <-> Hydrogen sulfide [cytosol]
   Genes: none (spontaneous)

24. Hypoxanthine reversible transport via proton symport (HXANt2r)
   H+ [extracellular space] + Hypoxanthine [extracellular space] -> H+ [cytosol] + Hypoxanthine [cytosol]
   Genes: WP_017591820.1 or WP_017592030.1

25. L-idonate transport via proton symport, reversible (IDONt2r), EC 3.6.3
   H+ [extracellular space] + L-Idonate [extracellular space] <-> H+ [cytosol] + L-Idonate [cytosol]
   Genes: WP_017594944.1

26. Potassium reversible transport  via proton symport (Kt2r)
   H+ [extracellular space] + Potassium [extracellular space] -> H+ [cytosol] + Potassium [cytosol]
   Genes: WP_017594196.1 or WP_017595644.1 or WP_017596234.1 or (WP_017595644.1 and WP_017596342.1)

27. Lactose transport via proton symport (LCTSt)
   H+ [extracellular space] + Lactose [extracellular space] <-> H+ [cytosol] + Lactose [cytosol]

28. L lactate reversible transport via proton symport (L_LACt2r)
   H+ [extracellular space] + L-Lactate [extracellular space] <-> H+ [cytosol] + L-Lactate [cytosol]
   Genes: WP_017593566.1

29. LYStiDF (LYSt5r)
   L-Lysine [extracellular space] <-> L-Lysine [cytosol]
   Genes: WP_017592518.1

30. Malate transport via proton symport (2 H) (MALt2_2)
   2 H+ [extracellular space] + L-Malate [extracellular space] -> 2 H+ [cytosol] + L-Malate [cytosol]
   Genes: WP_017591016.1

31. Maltotetraose transport via ABC system (MALTTTRabc), EC 3.6.3
   ATP [cytosol] + H2O [cytosol] + Maltotetraose [extracellular space] -> ADP [cytosol] + H+ [cytosol] + Maltotetraose [cytosol] + Phosphate [cytosol]
   Genes: WP_017594610.1 and WP_017594658.1 and WP_081620630.1

32. Sodium proton antiporter  HNA is 11 (NAt3_1)
   Sodium [cytosol] + H+ [extracellular space] -> H+ [cytosol] + Sodium [extracellular space]
   Genes: WP_017591414.1 or WP_017594314.1 or WP_017594316.1 or WP_017594317.1 or WP_017594318.1 or WP_017594319.1 or WP_017595084.1 or WP_017595642.1

33. Ammonia reversible transport (NH4t)
   Ammonium [extracellular space] <-> Ammonium [cytosol]
   Genes: WP_017592597.1 (can also be spontaneous)

34. NO transport (diffusion) (NOt)
   Nitric oxide [extracellular space] <-> Nitric oxide [cytosol]

35. O2 transport  diffusion (O2t)
   O2 [extracellular space] <-> O2 [cytosol]
   Genes: none (spontaneous)

36. Phosphate reversible transport via symport (PIt2r)
   H+ [extracellular space] + Phosphate [extracellular space] <-> H+ [cytosol] + Phosphate [cytosol]
   Genes: WP_017596252.1

37. Pantothenate reversible transport via proton symport (PNTOt2)
   H+ [extracellular space] + (R)-Pantothenate [extracellular space] <-> H+ [cytosol] + (R)-Pantothenate [cytosol]
   Genes: WP_051065544.1

38. L proline reversible transport via proton symport (PROt2r)
   H+ [extracellular space] + L-Proline [extracellular space] <-> H+ [cytosol] + L-Proline [cytosol]
   Genes: WP_017594874.1

39. Na+/Proline-L symporter (PROt4)
   Sodium [extracellular space] + L-Proline [extracellular space] -> Sodium [cytosol] + L-Proline [cytosol]
   Genes: WP_017595759.1

40. Spermidine transport out via proton antiport (SPMDt3)
   Spermidine [cytosol] + H+ [extracellular space] -> H+ [cytosol] + Spermidine [extracellular space]

41. Succinate transport via proton symport (2 H) (SUCCt2_2)
   2 H+ [extracellular space] + Succinate [extracellular space] -> 2 H+ [cytosol] + Succinate [cytosol]
   Genes: WP_017591016.1

42. Succinate transport via proton symport (SUCCt2r)
   H+ [extracellular space] + Succinate [extracellular space] <-> H+ [cytosol] + Succinate [cytosol]
   Genes: WP_017591016.1

43. Urea transport via facilitate diffusion (UREAt)
   Urea [extracellular space] <-> Urea [cytosol]
   Genes: WP_026120111.1

44. Uridine transport in via proton symport (URIt2)
   H+ [extracellular space] + Uridine [extracellular space] -> H+ [cytosol] + Uridine [cytosol]
   Genes: WP_017595565.1

45. Ornithine transport via diffusion (ORNt)
   Ornithine [extracellular space] <-> Ornithine [cytosol]
   Genes: WP_017592518.1

46. Putrescine/ornithine antiporter (PTRCORNt7)
   Ornithine [cytosol] + Putrescine [extracellular space] <-> Putrescine [cytosol] + Ornithine [extracellular space]
   Genes: WP_017592094.1

Genes: WP_017591766.1, WP_017594558.1, WP_026120236.1, WP_017592220.1, WP_017593036.1, WP_017595810.1, WP_026120792.1, WP_017592518.1, WP_017591016.1, WP_017595565.1, WP_017593566.1, WP_017596148.1, WP_026120111.1, WP_017591820.1, WP_017592030.1, WP_017594944.1, WP_017594196.1, WP_017595644.1, WP_017596234.1, WP_017596342.1, WP_017594610.1, WP_017594658.1, WP_081620630.1, WP_017591414.1, WP_017594314.1, WP_017594316.1, WP_017594317.1, WP_017594318.1, WP_017594319.1, WP_017595084.1, WP_017595642.1, WP_017592597.1, WP_017596252.1, WP_051065544.1, WP_017594874.1, WP_017595759.1, WP_017592094.1